Organism: Caenispirillum bisanense. Proteins placed by automatic annotation (unreviewed entries).

Member: 3-deoxy-8-phosphooctulonate synthase (EC 2.5.1.55). Genes: kdsA (SAMN05421508_103261, A0A286GEF6)
  D-arabinose 5-phosphate + phosphoenolpyruvate + H2O = 3-deoxy-alpha-D-manno-2-octulosonate-8-phosphate + phosphate [RHEA:14053]

Pathway: lipopolysaccharide biosynthesis (bacterial outer membrane biogenesis) in Caenispirillum bisanense.
